# Vesicle trafficking > post-Golgi trafficking > vesicle tethering > GARP/EARP complexes > GARP-specific component VPS54

Organism: Marchantia polymorpha
Source: MapMan bin assignment (PLAZA 5.0)

Genes assigned to this bin (2):
- Mapoly0032s0002
- Mapoly0095s0011

Identifier: 22.3.4.8.4
Parent bin: Vesicle trafficking > post-Golgi trafficking > vesicle tethering > GARP/EARP complexes
